AMP biosynthesis via de novo pathway in Lipotes vexillifer

Class: Purine metabolism. Proteins placed by automatic annotation (unreviewed entries).

Sub-pathway: AMP from IMP
Step 1 of 2: adenylosuccinate synthase (EC 6.3.4.4). Genes: ADSSL1 (A0A340X9F0), ADSS2 (A0A340XPI0)
  IMP + L-aspartate + GTP = N(6)-(1,2-dicarboxyethyl)-AMP + GDP + phosphate + 2 H(+) [RHEA:15753]
Step 2 of 2: adenylosuccinate lyase (EC 4.3.2.2). Genes: ADSL (A0A340X449)
  N(6)-(1,2-dicarboxyethyl)-AMP = fumarate + AMP [RHEA:16853]
  (2S)-2-[5-amino-1-(5-phospho-beta-D-ribosyl)imidazole-4-carboxamido]succinate = 5-amino-1-(5-phospho-beta-D-ribosyl)imidazole-4-carboxamide + fumarate [RHEA:23920]
